Organism: Flexivirga caeni. Proteins placed by automatic annotation (unreviewed entries).

Other members. Genes: EFY87_09395 (A0A3M9M9G5)

Pathway: UDP-alpha-D-xylose biosynthesis (nucleotide-sugar biosynthesis) in Flexivirga caeni.
